Autophagy - other - Numenius arquata (Eurasian curlew)
KEGG pathway narq04136
Organism: Numenius arquata (Eurasian curlew) (Eukaryotes > Animals > Birds > other Neoaves)
Genes are placed on KEGG's reference pathway by orthology. The organism may not use every step.
Only part of this genome's gene assignments is listed here.
Class: Cellular Processes > Transport and catabolism

Autophagy is a degradative pathway for the removal of cytoplasmic materials in eukaryotic cells, and is characterized by the formation of a double-membrane structure called the autophagosome, either in a housekeeping capacity or during stress and senescence. The process of autophagy could be divided into several stages: induction, vesicle nucleation, elongation and closure, and fusion and digestion. Most essential autophagic machineries are conserved throughout eukaryotes (see map04140 for animals and map04138 for fungi). This map is for other eukaryotes including plants and protists, where autophagy related genes (ATGs) play similar roles in the life cycle. However, autophagy has been relatively less studied in lower eukaryotes.

## Interactions and regulation (reference wiring, genes placed by orthology)
* RPTOR binds MTOR.
* MTOR binds MLST8.
* The complex of RPTOR + MTOR + MLST8 inhibits the complex of ULK2 + ATG13 + ATG101 by phosphorylation.
* The complex of RPTOR + MTOR + MLST8 activates IGBP1.
* IGBP1 activates PPP2CB/PPP2CA.
* PPP2CB/PPP2CA inhibits the complex of ULK2 + ATG13 + ATG101 by dephosphorylation.
* ULK2 activates ATG13.
* ATG13 binds ATG101.
* PIK3C3 activates 1-Phosphatidyl-D-myo-inositol by phosphorylation.
* ATG16L1 binds ATG5.
* The complex of ATG16L1 + ATG5 indirectly activates GABARAPL1/GABARAPL2.
* The complex of ATG16L1 + ATG5 activates ATG3.
* ATG3 activates GABARAPL1/GABARAPL2.
* ATG4A/ATG4C/ATG4B activates GABARAPL1/GABARAPL2.
* ATG4A/ATG4C/ATG4B inhibits the complex of GABARAPL1/GABARAPL2 + Phosphatidylethanolamine.
* ATG7 activates GABARAPL1/GABARAPL2.

## Genes
* PIK3C3 (141476982): phosphatidylinositol 3-kinase [K00914; EC 2.7.1.137]
* PPP2CB (141469557): serine/threonine-protein phosphatase 2A catalytic subunit [K04382; EC 3.1.3.16]
* PPP2CA (141470245): serine/threonine-protein phosphatase 2A catalytic subunit [K04382; EC 3.1.3.16]
* MTOR (141474078): serine/threonine-protein kinase mTOR [K07203; EC 2.7.11.1]
* RPTOR (141473085): regulatory associated protein of mTOR [K07204]
* MLST8 (141471700): target of rapamycin complex subunit LST8 [K08266]
* ULK2 (141473109): serine/threonine-protein kinase ULK2 [K08269; EC 2.7.11.1]
* ATG13 (141465203): autophagy-related protein 13 [K08331]
* PIK3R4 (141466464): phosphoinositide-3-kinase, regulatory subunit 4 [K08333; EC 2.7.11.1]
* BECN1 (141474982): beclin [K08334]
* ATG7 (141467796): ubiquitin-like modifier-activating enzyme ATG7 [K08337]
* ATG5 (141466462): autophagy-related protein 5 [K08339]
* GABARAPL1 (141467841): GABA(A) receptor-associated protein [K08341]
* GABARAPL2 (141471361): GABA(A) receptor-associated protein [K08341]
* ATG4A (141465122): cysteine protease ATG4 [K08342; EC 3.4.22.-]
* ATG4C (141467168): cysteine protease ATG4 [K08342; EC 3.4.22.-]
* ATG4B (141468243): cysteine protease ATG4 [K08342; EC 3.4.22.-]
* ATG3 (141471471): ubiquitin-like-conjugating enzyme ATG3 [K08343]
* IGBP1 (141464761): immunoglobulin-binding protein 1 [K17606]
* ATG10 (141477286): ubiquitin-like-conjugating enzyme ATG10 [K17888]
* ATG16L1 (141468912): autophagy-related protein 16-1 [K17890]
* ATG2B (141465183): autophagy-related protein 2 [K17906]
* ATG9A (141463216): autophagy-related protein 9 [K17907]
* WIPI2 (141471684): autophagy-related protein 18 [K17908]
* WIPI1 (141473020): autophagy-related protein 18 [K17908]
* ATG101 (141476323): autophagy-related protein 101 [K19730]
